Organism: Roseivivax halodurans JCM 10272. Proteins placed by automatic annotation (unreviewed entries).

Sub-pathway: phenylpyruvate from prephenate
Step 1 of 1: prephenate dehydratase (EC 4.2.1.51). Genes: OCH239_16795 (X7EK07)
  prephenate + H(+) = 3-phenylpyruvate + CO2 + H2O [RHEA:21648]

Pathway: L-phenylalanine biosynthesis (amino-acid biosynthesis) in Roseivivax halodurans JCM 10272.
